Pathway: Tyrosine metabolism - Emergencia timonensis
KEGG pathway etm00350
Organism: Emergencia timonensis (Prokaryotes > Bacteria > Clostridia > Emergencia)
Genes are placed on KEGG's reference pathway by orthology. The organism may not use every step.
Class: Metabolism > Amino acid metabolism

## Reactions
L-Tyrosine <=> 3-(4-Hydroxyphenyl)pyruvate. L-Tyrosine + 2-Oxoglutarate <=> 3-(4-Hydroxyphenyl)pyruvate + L-Glutamate (R00734, EC 2.6.1.1, 2.6.1.57, 2.6.1.9). Catalysed by aspartate aminotransferase: aspC (CE91St48_32620), aspB (CE91St48_19470), CE91St48_38090; histidinol-phosphate aminotransferase: hisC (CE91St48_14690); aromatic-amino-acid transaminase: CE91St48_01570, CE91St48_37880, CE91St48_39400; aspartate aminotransferase: CE91St48_16220, CE91St48_31970.
3,4-Dihydroxyphenylethyleneglycol <=> 3,4-Dihydroxymandelaldehyde. 3,4-Dihydroxyphenylethyleneglycol + NAD+ <=> 3,4-Dihydroxymandelaldehyde + NADH + H+ (R04880, EC 1.1.1.1). Catalysed by alcohol dehydrogenase: CE91St48_18480.
